Organism: Rattus norvegicus

Inferred computationally, by protein orthology, from the curated human pathway; names of forms and residue numbers follow that pathway's proteins.

Steps in order, forming a cycle whose starting point here is arbitrary:

Reaction 1: SLC25A12,13 exchange L-Glu and L-Asp
Inputs: L-Glu [cytosol] + L-Asp [mitochondrial matrix] + H+ [cytosol]
Outputs: L-Asp [cytosol] + H+ [mitochondrial matrix] + L-Glu [mitochondrial matrix]
Enzyme or catalyst: SLC25A12,13 [mitochondrial inner membrane], acidic amino acid transmembrane transporter activity
Where:
  L-Glu = L-glutamate(1-)
  L-Asp = L-aspartate(1-)
  SLC25A12,13 = any of SLC25A12:Ca2+, SLC25A13:Ca2+
  SLC25A12:Ca2+ = complex of Slc25a12, Ca2+
  SLC25A13:Ca2+ = complex of Slc25a13, Ca2+
PMID: 11566871, 36967723, 10369257, 10642534, 32740958, 12602510, 19641205, 35008954
Follows, from another pathway: NAALADases hydrolyse NAAG
Followed by: step 5, step 2
Leads on, in another pathway, to: H(+) + L-cysteate => CO2 + taurine

Reaction 2: PXLP-K259-GOT1 transaminates 2-OG and L-Asp
Inputs: L-Asp + 2OG
Outputs: OA + L-Glu
Location: cytosol
Enzyme or catalyst: PXLP-K259-GOT1 dimer, L-aspartate:2-oxoglutarate transaminase activity (EC 2.6.1.1)
Where:
  2OG = 2-oxoglutarate(2-)
  OA = oxaloacetate(2-)
  PXLP-K259-GOT1 dimer = complex of 2 PXLP-K259-GOT1 (Got1)
  PXLP-K259-GOT1 (Got1): with N6-pyridoxal phosphate-L-lysine at 259
PMID: 2241899, 30365304
Follows, from another pathway: ASPG hydrolyses L-Asn to L-Asp; ASPA deacetylates NAASP to acetate and L-aspartate; Exchange of cytosolic 2-oxoadipate for mitochondrial 2-oxoglutarate
Followed by: step 3, step 1, step 4
Leads on, in another pathway, to: PCK1 phosphorylates OA to yield PEP; ME1 tetramer decarboxylates OA to PYR

Reaction 3: MDH1 reduces OA
Inputs: OA + H+ + NADH
Outputs: NAD + MAL
Location: cytosol
Enzyme or catalyst: MDH1 dimer, L-malate dehydrogenase (NAD+) activity (active unit: MDH1) (EC 1.1.1.37)
Where:
  MAL = (S)-malate(2-)
  MDH1 dimer = complex of 2 MDH1
PMID: 32916028, 15565635, 22971926, 35036692, 31538237, 2775751, 3052244
Follows, from another pathway: GADPH tetramer dehydrogenates GA3P; HSD17B4 dehydrogenates 3-hydroxyhexacosanoyl-CoA; EHHADH dehydrogenates 3-hydroxyhexacosanoyl-CoA; PHGDH tetramer dehydrogenates 3PG
Followed by: step 6

Reaction 4: SLC25A18,22 import L-Glu, H+
Inputs: L-Glu [cytosol] + H+ [cytosol]
Outputs: H+ [mitochondrial matrix] + L-Glu [mitochondrial matrix]
Enzyme or catalyst: SLC25A18,A22 [mitochondrial inner membrane], amino acid:proton symporter activity
Where:
  SLC25A18,A22 = any of Slc25a18, SLC25A22
PMID: 11897791, 34679360, 15592994
Followed by: step 5

Reaction 5: GOT2 transaminates OA and L-Glu
Inputs: OA + L-Glu
Outputs: L-Asp + 2OG
Location: mitochondrial matrix
Enzyme or catalyst: Got2 dimer, L-aspartate:2-oxoglutarate transaminase activity (EC 2.6.1.1)
Where:
  Got2 dimer = complex of 2 PXLP-Got2
  PXLP-Got2: with N6-pyridoxal phosphate-L-lysine at 279
PMID: 26902786, 31422819, 4052435
Follows, from another pathway: glutamine + H2O => glutamate + NH4+ (GLS); PC carboxylates PYR to OA
Followed by: step 1, step 6
Leads on, in another pathway, to: Exchange of cytosolic 2-oxoadipate for mitochondrial 2-oxoglutarate

Reaction 6: SLC25A11 exchanges 2-OG and MAL
Inputs: 2OG [mitochondrial matrix] + MAL [cytosol]
Outputs: MAL [mitochondrial matrix] + 2OG [cytosol]
Enzyme or catalyst: SLC25A11 homodimer [mitochondrial inner membrane], oxoglutarate:malate antiporter activity
Where:
  SLC25A11 homodimer = complex of 2 Slc25a11
PMID: 16920706, 25637873, 8597574, 29431636, 4687397
Followed by: step 7, step 2

Reaction 7: MDH2 dimer dehydrogenates MAL
Inputs: NAD + MAL
Outputs: NADH + H+ + OA
Location: mitochondrial matrix
Enzyme or catalyst: MDH2 dimer, L-malate dehydrogenase (NAD+) activity (active unit: MDH2 {palmitoylated-L-cysteine at 138}) (EC 1.1.1.37)
Where:
  MDH2 dimer = complex of 2 MDH2 {palmitoylated-L-cysteine at 138}
PMID: 9792106, 16740313, 36139014, 35366151, 36420423
Follows, from another pathway: fumarate + H2O => (S)-malate
Followed by: step 5
Leads on, in another pathway, to: OGDH dimer decarboxylates 2-OG; CS acetylates OA to citrate; FAHD1 dimer hydrolyses OA to PYR; NADH enters the respiratory chain at Complex I

Genes (9): Got1, Got2, Mdh1, Mdh2, Slc25a11, Slc25a12, Slc25a13, Slc25a18, Slc25a22

These steps make up the pathway: Malate-aspartate shuttle
Reactome R-RNO-9856872; GO: malate-aspartate shuttle (GO:0043490)

Part of: Respiratory electron transport

PMID: 32916028, 33990986